Coenzyme metabolism > chlorophyll metabolism > chlorophyll biosynthesis > magnesium-chelatase complex > accessory component GUN4
Oryza alta, MapMan bin assignment (PLAZA 5.0)

Identifier: 7.13.1.1.4
Parent bin: Coenzyme metabolism > chlorophyll metabolism > chlorophyll biosynthesis > magnesium-chelatase complex

Genes assigned to this bin (2):
- GWHGAZTO011256
- GWHGAZTO063350
